FMN biosynthesis in Bos indicus x Bos taurus

Class: Cofactor biosynthesis. Proteins placed by automatic annotation (unreviewed entries).

Sub-pathway: FMN from riboflavin (ATP route)
Step 1 of 1: riboflavin kinase (EC 2.7.1.26). Genes: RFK (A0A4W2CUV4)
  riboflavin + ATP = FMN + ADP + H(+) [RHEA:14357]
